One subsystem of EMBL GEMs Flavobacterium aquatile LMG 4008, a genome-scale metabolic model of Flavobacterium aquatile LMG 4008: 8 reactions and 9 genes.
The model file names no subsystems; reactions are grouped by the subsystem or pathway that their identifiers have in BiGG, VMH, KEGG or MetaCyc, so a group may be only a fragment of its pathway.

reaction | equation | compartment | EC | gene rule | PMID
Oxoglutarate dehydrogenase (dihydrolipoamide S-succinyltransferase) | CoA + S Succinyldihydrolipoamide → Succinyl-CoA + Dihydrolipoamide | cytosol | 2.3.1.61 | WP_035127879.1 | -
Succinyl-CoA synthetase (ADP-forming) | ATP + CoA + Succinate ⇌ ADP + Phosphate + Succinyl-CoA | cytosol | 6.2.1.5 | WP_035126000.1 and WP_035127255.1 | -
Fumarase | Fumarate + H2O ⇌ L-Malate | cytosol | 4.2.1.2 | WP_035124666.1 | -
Malate dehydrogenase | L-Malate + NAD+ ⇌ H+ + NADH + Oxaloacetate | cytosol | 1.1.1.37 | WP_035127517.1 | -
Citrate synthase | Acetyl-CoA + H2O + Oxaloacetate → Citrate + CoA + H+ | cytosol | 2.3.3.3 | WP_035125694.1 | -
Aconitase | Citrate ⇌ Isocitrate | cytosol | 4.2.1.3 | WP_035123854.1 | -
Isocitrate dehydrogenase (NADP) | Isocitrate + NADP+ ⇌ 2-Oxoglutarate + CO2 + NADPH | cytosol | 1.1.1.42 | WP_035125946.1 | -
2 oxoglutarate decarboxylase | 2-Oxoglutarate + H+ → CO2 + Succinic semialdehyde | cytosol | 4.1.1.71 | WP_035128482.1 | -

Genes: WP_035123854.1, WP_035127879.1, WP_035125694.1, WP_035124666.1, WP_035125946.1, WP_035127517.1, WP_035128482.1, WP_035126000.1, WP_035127255.1

Subsystem: Citric Acid Cycle